# Protein biosynthesis > organelle machinery > plastidial ribosome > small ribosomal subunit proteome > component psRPS18

Organism: Setaria viridis
Source: MapMan bin assignment (PLAZA 5.0)

Genes assigned to this bin (1):
- rps18 (ribosomal protein S18)

Identifier: 17.7.2.2.18
Parent bin: Protein biosynthesis > organelle machinery > plastidial ribosome > small ribosomal subunit proteome
